# Pyrimidine metabolism - Amycolatopsis orientalis
KEGG pathway aori00240
Organism: Amycolatopsis orientalis (Prokaryotes > Bacteria > Actinomycetota > Amycolatopsis)
Projected from a reference pathway through KEGG orthologs, so not all of it need apply to this organism.
Class: Metabolism > Nucleotide metabolism

## Pyrimidine deoxyribonucleotide biosynthesis, UDP => dTTP (module M00938, complete in this genome)
1) UDP => dUDP. dUDP + Thioredoxin disulfide + H2O <=> Thioredoxin + UDP (R02018, EC 1.17.4.1). Catalysed by ribonucleoside-diphosphate reductase alpha chain: SD37_12840, SD37_15295; ribonucleoside-diphosphate reductase beta chain: SD37_04015, SD37_15290.
2) dUDP <=> dUTP. ATP + dUDP <=> ADP + dUTP (R02331, EC 2.7.4.6). Catalysed by nucleoside-diphosphate kinase: SD37_31200.
3) dUTP => dUMP. dUTP + H2O <=> dUMP + Diphosphate (R02100, EC 3.6.1.23). Catalysed by dUTP diphosphatase: SD37_14015.
4) dUMP => dTMP. 5,10-Methylenetetrahydrofolate + dUMP + NADPH + H+ <=> Tetrahydrofolate + dTMP + NADP+ (R06613, EC 2.1.1.148). Catalysed by thymidylate synthase (FAD): thyX (SD37_12215).
5) dTMP => dTDP. ATP + dTMP <=> ADP + dTDP (R02094, EC 2.7.4.9). Catalysed by dTMP kinase: SD37_02775, SD37_06595, SD37_17395.
6) dTDP <=> dTTP. ATP + dTDP <=> ADP + dTTP (R02093, EC 2.7.4.6). Catalysed by nucleoside-diphosphate kinase: SD37_31200.

## Pyrimidine ribonucleotide biosynthesis, UMP => UDP/UTP,CDP/CTP (module M00052, complete in this genome)
1) UMP <=> UDP. ATP + UMP <=> ADP + UDP (R00158, EC 2.7.4.22). Catalysed by uridylate kinase: SD37_28930.
2) UDP <=> UTP. ATP + UDP <=> ADP + UTP (R00156, EC 2.7.4.6). Catalysed by nucleoside-diphosphate kinase: SD37_31200.
3) UTP => CTP. ATP + UTP + Ammonia <=> ADP + Orthophosphate + CTP (R00571, EC 6.3.4.2). Catalysed by CTP synthase: SD37_24770, SD37_10495. Alternatively: ATP + UTP + L-Glutamine + H2O <=> ADP + Orthophosphate + CTP + L-Glutamate (R00573, EC 6.3.4.2). Catalysed by CTP synthase: SD37_24770, SD37_10495.
4) CTP <=> CDP. ATP + CDP <=> ADP + CTP (R00570, EC 2.7.4.6). Catalysed by nucleoside-diphosphate kinase: SD37_31200.

## Deoxyribonucleotide biosynthesis, ADP/GDP/CDP/UDP => dATP/dGTP/dCTP/dUTP (module M00053, complete in this genome)
1) ADP => dADP. dADP + Thioredoxin disulfide + H2O <=> Thioredoxin + ADP (R02017, EC 1.17.4.1). Catalysed by ribonucleoside-diphosphate reductase alpha chain: SD37_12840, SD37_15295; ribonucleoside-diphosphate reductase beta chain: SD37_04015, SD37_15290.
2) dADP => dATP. ATP + dADP <=> ADP + dATP (R01137, EC 2.7.4.6). Catalysed by nucleoside-diphosphate kinase: SD37_31200.
3) New starting compound: GDP => dGDP. dGDP + Thioredoxin disulfide + H2O <=> GDP + Thioredoxin (R02019, EC 1.17.4.1). Catalysed by ribonucleoside-diphosphate reductase alpha chain: SD37_12840, SD37_15295; ribonucleoside-diphosphate reductase beta chain: SD37_04015, SD37_15290.
4) dGDP => dGTP. ATP + dGDP <=> ADP + dGTP (R01857, EC 2.7.4.6). Catalysed by nucleoside-diphosphate kinase: SD37_31200.
5) New starting compound: CDP => dCDP. dCDP + Thioredoxin disulfide + H2O <=> Thioredoxin + CDP (R02024, EC 1.17.4.1). Catalysed by ribonucleoside-diphosphate reductase alpha chain: SD37_12840, SD37_15295; ribonucleoside-diphosphate reductase beta chain: SD37_04015, SD37_15290.
6) dCDP <=> dCTP. ATP + dCDP <=> ADP + dCTP (R02326, EC 2.7.4.6). Catalysed by nucleoside-diphosphate kinase: SD37_31200.
7) New starting compound: UDP => dUDP. Reaction R02018 (SD37_12840, SD37_15295, SD37_04015, SD37_15290), as in step 1 of module M00938.
8) dUDP <=> dUTP. Reaction R02331 (SD37_31200), as in step 2 of module M00938.

## De novo pyrimidine biosynthesis, glutamine (+ PRPP) => UMP (module M00051, partly present)
1) L-Glutamine => Carbamoyl phosphate. 2 ATP + L-Glutamine + HCO3- + H2O <=> 2 ADP + Orthophosphate + L-Glutamate + Carbamoyl phosphate (R00575, EC 6.3.5.5). Catalysed by carbamoyl-phosphate synthase large subunit: SD37_14745; carbamoyl-phosphate synthase small subunit: SD37_14740.
2) Carbamoyl phosphate => N-Carbamoyl-L-aspartate. Carbamoyl phosphate + L-Aspartate <=> Orthophosphate + N-Carbamoyl-L-aspartate (R01397, EC 2.1.3.2). Catalysed by aspartate carbamoyltransferase catalytic subunit: SD37_14725.
3) N-Carbamoyl-L-aspartate <=> (S)-Dihydroorotate. (S)-Dihydroorotate + H2O <=> N-Carbamoyl-L-aspartate (R01993, EC 3.5.2.3). Catalysed by dihydroorotase: pyrC (SD37_14730).
4) (S)-Dihydroorotate <=> Orotate. (S)-Dihydroorotate + Quinone <=> Orotate + Hydroquinone (R01868, EC 1.3.5.2). Catalysed by dihydroorotate dehydrogenase: SD37_12370.
5) Orotate + 5-Phospho-alpha-D-ribose 1-diphosphate <=> Orotidine 5'-phosphate. Orotidine 5'-phosphate + Diphosphate <=> Orotate + 5-Phospho-alpha-D-ribose 1-diphosphate (R01870, EC 2.4.2.10). Catalysed by orotate phosphoribosyltransferase: SD37_01200, SD37_10505.
6) Orotidine 5'-phosphate => UMP. Orotidine 5'-phosphate <=> UMP + CO2 (R00965, EC 4.1.1.23). Catalysed by orotidine-5'-phosphate decarboxylase: SD37_10500, SD37_14750.

## Pyrimidine degradation, uracil => beta-alanine, thymine => 3-aminoisobutanoate (module M00046, partly present)
1) Uracil <=> 5,6-Dihydrouracil. Reaction R00978 or R00977. No gene is listed for this step.
2) 5,6-Dihydrouracil <=> 3-Ureidopropionate. 5,6-Dihydrouracil + H2O <=> 3-Ureidopropionate (R02269, EC 3.5.2.2). Catalysed by dihydropyrimidinase: SD37_30835.
3) 3-Ureidopropionate => beta-Alanine. 3-Ureidopropionate + H2O <=> beta-Alanine + CO2 + Ammonia (R00905, EC 3.5.1.6). Catalysed by beta-ureidopropionase: SD37_30830; beta-ureidopropionase / N-carbamoyl-L-amino-acid hydrolase: SD37_34885.
4) New starting compound: Thymine <=> (R)-5,6-Dihydrothymine. Reaction R01415 or R11026. No gene is listed for this step.
5) (R)-5,6-Dihydrothymine <=> (R)-3-Ureidoisobutyrate. (R)-5,6-Dihydrothymine + H2O <=> (R)-3-Ureidoisobutyrate (R03055, EC 3.5.2.2). Catalysed by dihydropyrimidinase: SD37_30835.
6) (R)-3-Ureidoisobutyrate => (R)-3-Amino-2-methylpropanoate. (R)-3-Ureidoisobutyrate + H2O <=> (R)-3-Amino-2-methylpropanoate + CO2 + Ammonia (R04666, EC 3.5.1.6). Catalysed by beta-ureidopropionase: SD37_30830; beta-ureidopropionase / N-carbamoyl-L-amino-acid hydrolase: SD37_34885.

## Further reactions
- 3-Oxopropanoate => 3-Hydroxypropanoate. 3-Hydroxypropanoate + NADP+ <=> 3-Oxopropanoate + NADPH + H+ (R09289, EC 1.1.1.-). Catalysed by 3-hydroxypropanoate dehydrogenase: SD37_22830; 3-hydroxy acid dehydrogenase / malonic semialdehyde reductase: SD37_32140.
- Uracil => UMP. UMP + Diphosphate <=> Uracil + 5-Phospho-alpha-D-ribose 1-diphosphate (R00966, EC 2.4.2.9). Catalysed by uracil phosphoribosyltransferase: SD37_36795; pyrimidine operon attenuation protein / uracil phosphoribosyltransferase: SD37_14720.
- UMP => Uridine. UMP + H2O <=> Uridine + Orthophosphate (R00963, EC 3.1.3.5). Catalysed by 5'-nucleotidase: SD37_00990; 5'-nucleotidase: SD37_03980; 5'/3'-nucleotidase: SD37_17255.
- Uracil <=> Pseudouridine 5'-phosphate. Uracil + D-Ribose 5-phosphate <=> Pseudouridine 5'-phosphate + H2O (R01055, EC 4.2.1.70). Catalysed by pseudouridylate synthase: SD37_13840.
- dUMP => dUDP. ATP + dUMP <=> ADP + dUDP (R02098, EC 2.7.4.9). Catalysed by dTMP kinase: SD37_02775, SD37_06595, SD37_17395.
- dUMP => Deoxyuridine. dUMP + H2O <=> Deoxyuridine + Orthophosphate (R02102, EC 3.1.3.5). Catalysed by 5'-nucleotidase: SD37_00990; 5'-nucleotidase: SD37_03980; 5'/3'-nucleotidase: SD37_17255.
- Deoxyuridine => dUMP. ATP + Deoxyuridine <=> ADP + dUMP (R02099, EC 2.7.1.21). Catalysed by thymidine kinase: SD37_20420.
- Deoxyuridine <=> Uracil. Deoxyuridine + Orthophosphate <=> Uracil + 2-Deoxy-D-ribose 1-phosphate (R02484, EC 2.4.2.4). Catalysed by thymidine phosphorylase: SD37_36910.
- dTMP => Thymidine. dTMP + H2O <=> Thymidine + Orthophosphate (R01569, EC 3.1.3.5). Catalysed by 5'-nucleotidase: SD37_00990; 5'-nucleotidase: SD37_03980; 5'/3'-nucleotidase: SD37_17255.
- Thymidine => dTMP. ATP + Thymidine <=> ADP + dTMP (R01567, EC 2.7.1.21). Catalysed by thymidine kinase: SD37_20420.
- Thymidine <=> Thymine + 2-Deoxy-D-ribose 1-phosphate. Thymidine + Orthophosphate <=> Thymine + 2-Deoxy-D-ribose 1-phosphate (R01570, EC 2.4.2.4). Catalysed by thymidine phosphorylase: SD37_36910.
- dTTP => dTMP. dTTP + H2O <=> dTMP + Diphosphate (R11323, EC 3.6.1.9, 3.6.1.-). Catalysed by nucleoside triphosphate diphosphatase: SD37_10510; nucleoside triphosphate pyrophosphatase: SD37_36585.
- UTP => UMP. UTP + H2O <=> UMP + Diphosphate (R00662, EC 3.6.1.9, 3.6.1.-). Catalysed by nucleoside triphosphate diphosphatase: SD37_10510; nucleoside triphosphate pyrophosphatase: SD37_36585.
- CTP => CMP. CTP + H2O <=> CMP + Diphosphate (R00515, EC 3.6.1.9, 3.6.1.-). Catalysed by nucleoside triphosphate diphosphatase: SD37_10510; nucleoside triphosphate pyrophosphatase: SD37_36585.
- Cytosine => Uracil. Cytosine + H2O <=> Uracil + Ammonia (R00974, EC 3.5.4.1). Catalysed by cytosine/creatinine deaminase: SD37_15395.
- CMP => Cytidine. CMP + H2O <=> Cytidine + Orthophosphate (R00511, EC 3.1.3.5). Catalysed by 5'-nucleotidase: SD37_00990; 5'-nucleotidase: SD37_03980; 5'/3'-nucleotidase: SD37_17255.
- CMP <=> CDP. ATP + CMP <=> ADP + CDP (R00512, EC 2.7.4.25). Catalysed by CMP/dCMP kinase: SD37_21885, SD37_24710.
- dCMP => Deoxycytidine. dCMP + H2O <=> Deoxycytidine + Orthophosphate (R01664, EC 3.1.3.5). Catalysed by 5'-nucleotidase: SD37_00990; 5'-nucleotidase: SD37_03980; 5'/3'-nucleotidase: SD37_17255.
- dCMP <=> dCDP. ATP + dCMP <=> ADP + dCDP (R01665, EC 2.7.4.25). Catalysed by CMP/dCMP kinase: SD37_21885, SD37_24710.
- 2'-Deoxy-5-hydroxymethylcytidine-5'-diphosphate => 2'-Deoxy-5-hydroxymethylcytidine-5'-triphosphate. 2'-Deoxy-5-hydroxymethylcytidine-5'-diphosphate + ATP <=> 2'-Deoxy-5-hydroxymethylcytidine-5'-triphosphate + ADP (R00139, EC 2.7.4.6). Catalysed by nucleoside-diphosphate kinase: SD37_31200.
- Deoxycytidine => Deoxyuridine. Deoxycytidine + H2O <=> Deoxyuridine + Ammonia (R02485, EC 3.5.4.5). Catalysed by cytidine deaminase: SD37_36915.
- dCTP => dUTP. dCTP + H2O <=> dUTP + Ammonia (R02325, EC 3.5.4.13). Catalysed by dCTP deaminase: SD37_01045.
- Cytidine => Uridine. Cytidine + H2O <=> Uridine + Ammonia (R01878, EC 3.5.4.5). Catalysed by cytidine deaminase: SD37_36915.
- 5-Methylcytosine => Thymine. 5-Methylcytosine + H2O <=> Thymine + Ammonia (R01411, EC 3.5.4.1). Catalysed by cytosine/creatinine deaminase: SD37_15395.
- 3'-UMP => Uridine. 3'-UMP + H2O <=> Uridine + Orthophosphate (R01877, EC 3.1.3.6). Catalysed by 5'/3'-nucleotidase: SD37_17255.
- 3'-CMP => Cytidine. 3'-CMP + H2O <=> Cytidine + Orthophosphate (R02370, EC 3.1.3.6). Catalysed by 5'/3'-nucleotidase: SD37_17255.

## Compounds on the reference map, across all species
UDP; DNA; RNA; CMP; CTP; L-Glutamine; UTP; Urea; beta-Alanine; UMP; Uracil; CDP; 5-Phospho-alpha-D-ribose 1-diphosphate; Carbamoyl phosphate; Thymine; Thymidine; 3-Oxopropanoate; dCMP; Orotate; Uridine; (S)-Dihydroorotate; dTDP; dTMP; dUMP; Cytosine; Malonate; 5,6-Dihydrouracil; N-Carbamoyl-L-aspartate; dCTP; dTTP; dUTP; Cytidine; Deoxyuridine; 2-Deoxy-D-ribose 1-phosphate; dCDP; Barbiturate; Deoxycytidine; 3',5'-Cyclic CMP; 3-Hydroxypropanoate; Orotidine 5'-phosphate; Pseudouridine 5'-phosphate; (R)-3-Amino-2-methylpropanoate; dUDP; 3'-UMP; Carbamate; Pseudouridine; Methylmalonate; 2',3'-Cyclic CMP; 2',3'-Cyclic UMP; 5-Methylcytosine; 3-Ureidopropionate; 5-Hydroxymethyldeoxycytidylate; 5-Methylbarbiturate; 3'-CMP; P1,P4-Bis(5'-uridyl) tetraphosphate; 2'-Deoxy-5-hydroxymethylcytidine-5'-diphosphate; 2'-Deoxy-5-hydroxymethylcytidine-5'-triphosphate; 3-Oxo-3-ureidopropanoate; (Z)-3-Ureidoacrylate peracid; (Z)-3-Peroxyaminoacrylate; Aminoacrylate; Ureidoacrylate; 3-Oxo-3-ureidoisobutyrate; (R)-5,6-Dihydrothymine; (R)-3-Ureidoisobutyrate; 3',5'-Cyclic UMP

## Modules complete in this genome
- Pyrimidine ribonucleotide biosynthesis, UMP => UDP/UTP,CDP/CTP (M00052)
- Deoxyribonucleotide biosynthesis, ADP/GDP/CDP/UDP => dATP/dGTP/dCTP/dUTP (M00053)
- Pyrimidine deoxyribonucleotide biosynthesis, UDP => dTTP (M00938)

## Related pathways
- Pentose phosphate pathway; Arginine biosynthesis; Alanine, aspartate and glutamate metabolism; Valine, leucine and isoleucine degradation; beta-Alanine metabolism
